Iron-sulfur cluster biosynthesis in Bisgaardia hudsonensis

Class: Cofactor biosynthesis. Proteins placed by automatic annotation (unreviewed entries).

Member: cysteine desulfurase (EC 2.8.1.7). Genes: iscS (EV697_103226, A0A4V2SJ48)
  (sulfur carrier)-H + L-cysteine = (sulfur carrier)-SH + L-alanine [RHEA:43892]
